altered Hedgehog signaling pathway
Pan paniscus, Rat Genome Database Pathway Ontology annotations

A Hedgehog signaling pathway that deviates from what its normal course should be. Aberrant Hedgehog signaling pathway has been involved in a number of human cancers.

Identifier: PW:0000321
Parent terms: is a Hedgehog signaling pathway; is a altered signaling pathway pertinent to development
Evidence codes: ISO sequence orthology

Genes annotated directly (7):
- BOC (BOC cell adhesion associated, oncogene regulated): ISO PMID:18772397
- DHH (desert hedgehog signaling molecule): ISO PMID:11118005
- GLI1 (GLI family zinc finger 1): ISO PMID:18772397
- GLI3 (GLI family zinc finger 3): ISO PMID:18772397
- LRP2 (LDL receptor related protein 2): ISO PMID:18772397
- SHH (sonic hedgehog signaling molecule): ISO PMID:19506583
- SMO (smoothened, frizzled class receptor): ISO PMID:9422511
